# Porphyrin metabolism - Mycolicibacterium boenickei
KEGG pathway mbok00860
Organism: Mycolicibacterium boenickei (Prokaryotes > Bacteria > Actinomycetota > Mycolicibacterium)
Projected from a reference pathway through KEGG orthologs, so not all of it need apply to this organism.
Class: Metabolism > Metabolism of cofactors and vitamins

Porphyrins are a group of chemical compounds with the backbone ring structure consisting of four linked pyrrole units. Metal complexes of porphyrins, as well as those of corrinoids with the one-carbon shorter ring structure, play important biological roles. They include iron-containing heme, magnesium-containing chlorophyll, nickel-containing coenzyme F430 and cobalt-containing cobamide (such as vitamin B12 coenzyme) as shown in this map.

## Cobalamin biosynthesis, cobyrinate a,c-diamide => cobalamin (module M00122, complete in this genome)
1) Cob(II)yrinate a,c diamide => Adenosyl cobyrinate a,c diamide. 2 ATP + 2 Cob(II)yrinate a,c diamide + [Reduced NADPH---hemoprotein reductase] <=> 2 Triphosphate + 2 Adenosyl cobyrinate a,c diamide + [Oxidized NADPH---hemoprotein reductase] (R12184, EC 2.5.1.17). Catalysed by cob(I)alamin adenosyltransferase: MBOE_30450; cob(I)alamin adenosyltransferase: cobO (MBOE_49580).
2) Adenosyl cobyrinate a,c diamide => Adenosyl cobyrinate hexaamide. Adenosyl cobyrinate a,c diamide + 4 L-Glutamine + 4 ATP + 4 H2O <=> Adenosyl cobyrinate hexaamide + 4 L-Glutamate + 4 Orthophosphate + 4 ADP (R05225, EC 6.3.5.10). Catalysed by adenosylcobyric acid synthase: cobQ (MBOE_49800).
3) Adenosyl cobyrinate hexaamide => Adenosyl cobinamide. ATP + Adenosyl cobyrinate hexaamide + (R)-1-Aminopropan-2-ol <=> ADP + Orthophosphate + Adenosyl cobinamide (R07302, EC 6.3.1.10). Catalysed by adenosylcobinamide-phosphate synthase: cobD (MBOE_36110).
4) Adenosyl cobinamide => Adenosyl cobinamide phosphate. Adenosyl cobinamide + ATP <=> Adenosyl cobinamide phosphate + ADP (R05221, EC 2.7.1.156). Catalysed by adenosylcobinamide kinase / adenosylcobinamide-phosphate guanylyltransferase: cobU (MBOE_36550). Alternatively: Adenosyl cobinamide + GTP <=> Adenosyl cobinamide phosphate + GDP (R06558, EC 2.7.1.156). Catalysed by adenosylcobinamide kinase / adenosylcobinamide-phosphate guanylyltransferase: cobU.
* Alternative to steps 3-4: Adenosyl cobyrinate hexaamide => Adenosyl cobinamide phosphate. Adenosyl cobyrinate hexaamide + D-1-Aminopropan-2-ol O-phosphate + ATP <=> Adenosyl cobinamide phosphate + ADP + Orthophosphate (R06529, EC 6.3.1.10). Catalysed by adenosylcobinamide-phosphate synthase: cobD.
5) Adenosyl cobinamide phosphate => Adenosine-GDP-cobinamide. Adenosyl cobinamide phosphate + GTP <=> Adenosine-GDP-cobinamide + Diphosphate (R05222, EC 2.7.7.62). Catalysed by adenosylcobinamide kinase / adenosylcobinamide-phosphate guanylyltransferase: cobU.
6) New starting compound: Dimethylbenzimidazole => N1-(5-Phospho-alpha-D-ribosyl)-5,6-dimethylbenzimidazole. Nicotinate D-ribonucleotide + Dimethylbenzimidazole <=> Nicotinate + N1-(5-Phospho-alpha-D-ribosyl)-5,6-dimethylbenzimidazole + H+ (R04148, EC 2.4.2.21). Catalysed by nicotinate-nucleotide--dimethylbenzimidazole phosphoribosyltransferase: cobT (MBOE_36540).
7) N1-(5-Phospho-alpha-D-ribosyl)-5,6-dimethylbenzimidazole => alpha-Ribazole. N1-(5-Phospho-alpha-D-ribosyl)-5,6-dimethylbenzimidazole + H2O <=> alpha-Ribazole + Orthophosphate (R04594, EC 3.1.3.73). Catalysed by ribonuclease H / adenosylcobalamin/alpha-ribazole phosphatase: MBOE_36180.
8) Adenosine-GDP-cobinamide + alpha-Ribazole => Cobamide coenzyme. Cobamide coenzyme + GMP <=> Adenosine-GDP-cobinamide + alpha-Ribazole (R05223, EC 2.7.8.26). Catalysed by adenosylcobinamide-GDP ribazoletransferase: cobS (MBOE_36530).

## Heme biosynthesis, bacteria, glutamyl-tRNA => coproporphyrin III => heme (module M00926, complete in this genome)
1) L-Glutamyl-tRNA(Glu) => (S)-4-Amino-5-oxopentanoate. L-Glutamyl-tRNA(Glu) + NADPH + H+ <=> (S)-4-Amino-5-oxopentanoate + tRNA(Glu) + NADP+ (R04109, EC 1.2.1.70). Catalysed by glutamyl-tRNA reductase: hemA (MBOE_02350).
2) (S)-4-Amino-5-oxopentanoate => 5-Aminolevulinate. 5-Aminolevulinate <=> (S)-4-Amino-5-oxopentanoate (R02272, EC 5.4.3.8). Catalysed by glutamate-1-semialdehyde 2,1-aminomutase: hemL_1 (MBOE_02160), hemL_2 (MBOE_37290).
3) 5-Aminolevulinate => Porphobilinogen. 2 5-Aminolevulinate <=> Porphobilinogen + 2 H2O (R00036, EC 4.2.1.24). Catalysed by porphobilinogen synthase: hemB (MBOE_02320).
4) Porphobilinogen => Hydroxymethylbilane. 4 Porphobilinogen + H2O <=> Hydroxymethylbilane + 4 Ammonia (R00084, EC 2.5.1.61). Catalysed by hydroxymethylbilane synthase: hemC (MBOE_02340).
5) Hydroxymethylbilane => Uroporphyrinogen III. Hydroxymethylbilane <=> Uroporphyrinogen III + H2O (R03165, EC 4.2.1.75). Catalysed by uroporphyrinogen-III synthase: MBOE_15890; uroporphyrinogen III methyltransferase / synthase: hemD (MBOE_02330).
6) Uroporphyrinogen III => Coproporphyrinogen III. Uroporphyrinogen III <=> Coproporphyrinogen III + 4 CO2 (R03197, EC 4.1.1.37). Catalysed by uroporphyrinogen decarboxylase: hemE (MBOE_47960).
7) Coproporphyrinogen III => Coproporphyrin III. Coproporphyrinogen III + 3 Oxygen <=> Coproporphyrin III + 3 Hydrogen peroxide (R04178, EC 1.3.3.15). Catalysed by protoporphyrinogen/coproporphyrinogen III oxidase: hemG (MBOE_47950).
8) Coproporphyrin III => Fe-coproporphyrin III. Fe-coproporphyrin III + 2 H+ <=> Coproporphyrin III + Fe2+ (R11329, EC 4.99.1.9). Catalysed by protoporphyrin/coproporphyrin ferrochelatase: hemH (MBOE_44960).
9) Fe-coproporphyrin III => Heme. Fe-coproporphyrin III + 2 Hydrogen peroxide <=> Heme + 2 CO2 + 4 H2O (R11522, EC 1.3.98.5). Catalysed by hydrogen peroxide-dependent heme synthase: MBOE_47940.

## Siroheme biosynthesis, glutamyl-tRNA => siroheme (module M00846, complete in this genome)
1) L-Glutamyl-tRNA(Glu) => (S)-4-Amino-5-oxopentanoate. Reaction R04109 (hemA), as in step 1 of module M00926.
2) (S)-4-Amino-5-oxopentanoate => 5-Aminolevulinate. Reaction R02272 (hemL_1, hemL_2), as in step 2 of module M00926.
3) 5-Aminolevulinate => Porphobilinogen. Reaction R00036 (hemB), as in step 3 of module M00926.
4) Porphobilinogen => Hydroxymethylbilane. Reaction R00084 (hemC), as in step 4 of module M00926.
5) Hydroxymethylbilane => Uroporphyrinogen III. Reaction R03165 (MBOE_15890, hemD), as in step 5 of module M00926.
6) Uroporphyrinogen III => Precorrin 2. 2 S-Adenosyl-L-methionine + Uroporphyrinogen III <=> 2 S-Adenosyl-L-homocysteine + Precorrin 2 (R03194, EC 2.1.1.107). Catalysed by uroporphyrin-III C-methyltransferase / precorrin-2 dehydrogenase / sirohydrochlorin ferrochelatase: cobA (MBOE_49560); uroporphyrinogen III methyltransferase / synthase: hemD.
7) Precorrin 2 => Sirohydrochlorin. Precorrin 2 + NAD+ <=> Sirohydrochlorin + NADH + H+ (R03947, EC 1.3.1.76). Catalysed by uroporphyrin-III C-methyltransferase / precorrin-2 dehydrogenase / sirohydrochlorin ferrochelatase: cobA.
8) Sirohydrochlorin => Siroheme. Siroheme + 2 H+ <=> Fe2+ + Sirohydrochlorin (R02864, EC 4.99.1.4). Catalysed by uroporphyrin-III C-methyltransferase / precorrin-2 dehydrogenase / sirohydrochlorin ferrochelatase: cobA.

## Cobalamin biosynthesis, aerobic, uroporphyrinogen III => precorrin 2 => cobyrinate a,c-diamide (module M00925, partly present)
1) Uroporphyrinogen III => Precorrin 2. Reaction R03194 (cobA, hemD), as in step 6 of module M00846.
2) Precorrin 2 => Precorrin 3A. S-Adenosyl-L-methionine + Precorrin 2 <=> S-Adenosyl-L-homocysteine + Precorrin 3A + H+ (R03948, EC 2.1.1.130). Catalysed by precorrin-2 C20-methyltransferase / precorrin-3B C17-methyltransferase: MBOE_38430.
3) Precorrin 3A => Precorrin 3B. Precorrin 3A + Oxygen + NADH + H+ <=> Precorrin 3B + NAD+ + H2O (R05217, EC 1.14.13.83). Catalysed by precorrin-3B synthase: cobG (MBOE_38450).
4) Precorrin 3B => Precorrin 4. S-Adenosyl-L-methionine + Precorrin 3B <=> S-Adenosyl-L-homocysteine + Precorrin 4 (R05180, EC 2.1.1.131). Catalysed by precorrin-2 C20-methyltransferase / precorrin-3B C17-methyltransferase: MBOE_38430.
5) Precorrin 4 => Precorrin 5. S-Adenosyl-L-methionine + Precorrin 4 <=> S-Adenosyl-L-homocysteine + Precorrin 5 (R05181, EC 2.1.1.133). Catalysed by precorrin-4/cobalt-precorrin-4 C11-methyltransferase: cobM (MBOE_38380).
6) Precorrin 5 => Precorrin 6X. Precorrin 6X + Acetate + S-Adenosyl-L-homocysteine <=> Precorrin 5 + S-Adenosyl-L-methionine + H2O (R05219, EC 2.1.1.152). Catalysed by precorrin-6A synthase: cobF (MBOE_24060).
7) Precorrin 6X => Precorrin 6Y. Precorrin 6Y + NADP+ <=> Precorrin 6X + NADPH + H+ (R05150, EC 1.3.1.54). Catalysed by precorrin-6A/cobalt-precorrin-6A reductase: cobK (MBOE_38390).
8) Precorrin 6Y => Precorrin 8X. 2 S-Adenosyl-L-methionine + Precorrin 6Y <=> 2 S-Adenosyl-L-homocysteine + Precorrin 8X + CO2 (R05149, EC 2.1.1.132). Catalysed by precorrin-6B C5,15-methyltransferase / cobalt-precorrin-6B C5,C15-methyltransferase: cobL (MBOE_38370).
9) Precorrin 8X <=> Hydrogenobyrinate (R05177, EC 5.4.99.61). Catalysed by precorrin-8X/cobalt-precorrin-8 methylmutase: cobH (MBOE_38440).
10) Hydrogenobyrinate => Hydrogenobyrinate a,c diamide. Hydrogenobyrinate + 2 L-Glutamine + 2 ATP + 2 H2O <=> Hydrogenobyrinate a,c diamide + 2 Orthophosphate + 2 L-Glutamate + 2 ADP (R05224, EC 6.3.5.9). Catalysed by cobyrinic acid a,c-diamide synthase: cobB_2 (MBOE_49570).
11) Hydrogenobyrinate a,c diamide => Cob(II)yrinate a,c diamide. Hydrogenobyrinate a,c diamide + Cobalt ion + ATP + H2O <=> Cob(II)yrinate a,c diamide + Orthophosphate + ADP + H+ (R05227, EC 6.6.1.2). Catalysed by cobaltochelatase CobN: cobN (MBOE_38460).

## Heme biosynthesis, plants and bacteria, glutamate => heme (module M00121, partly present)
1) L-Glutamate => L-Glutamyl-tRNA(Glu). tRNA(Glu) + L-Glutamate + ATP <=> L-Glutamyl-tRNA(Glu) + Diphosphate + AMP (R05578, EC 6.1.1.17). Catalysed by glutamyl-tRNA synthetase: gltX_1 (MBOE_08090), gltX_2 (MBOE_51590).
2) L-Glutamyl-tRNA(Glu) => (S)-4-Amino-5-oxopentanoate. Reaction R04109 (hemA), as in step 1 of module M00926.
3) (S)-4-Amino-5-oxopentanoate => 5-Aminolevulinate. Reaction R02272 (hemL_1, hemL_2), as in step 2 of module M00926.
4) 5-Aminolevulinate => Porphobilinogen. Reaction R00036 (hemB), as in step 3 of module M00926.
5) Porphobilinogen => Hydroxymethylbilane. Reaction R00084 (hemC), as in step 4 of module M00926.
6) Hydroxymethylbilane => Uroporphyrinogen III. Reaction R03165 (MBOE_15890, hemD), as in step 5 of module M00926.
7) Uroporphyrinogen III => Coproporphyrinogen III. Reaction R03197 (hemE), as in step 6 of module M00926.
8) Coproporphyrinogen III => Protoporphyrinogen IX. Reaction R03220 or R06895. No gene is listed for this step.
9) Protoporphyrinogen IX => Protoporphyrin. Protoporphyrinogen IX + 3 Oxygen <=> Protoporphyrin + 3 Hydrogen peroxide (R03222, EC 1.3.3.4). Catalysed by protoporphyrinogen/coproporphyrinogen III oxidase: hemG.
10) Protoporphyrin => Heme. Protoporphyrin + Fe2+ <=> Heme + 2 H+ (R00310, EC 4.98.1.1). Catalysed by protoporphyrin/coproporphyrin ferrochelatase: hemH.

## Further reactions
* Cobalt-sirohydrochlorin => Cobalt-factor III. Cobalt-sirohydrochlorin + S-Adenosyl-L-methionine <=> Cobalt-factor III + S-Adenosyl-L-homocysteine (R05808, EC 2.1.1.151). Catalysed by precorrin-2 C20-methyltransferase / precorrin-3B C17-methyltransferase: MBOE_38430.
* Cobalt-precorrin 4 => Cobalt-precorrin 5A. Cobalt-precorrin 4 + S-Adenosyl-L-methionine <=> Cobalt-precorrin 5A + S-Adenosyl-L-homocysteine (R05810, EC 2.1.1.271). Catalysed by precorrin-4/cobalt-precorrin-4 C11-methyltransferase: cobM.
* Cobalt-precorrin 6 => Cobalt-dihydro-precorrin 6. Cobalt-precorrin 6 + NADH + H+ <=> Cobalt-dihydro-precorrin 6 + NAD+ (R05812, EC 1.3.1.106). Catalysed by precorrin-6A/cobalt-precorrin-6A reductase: cobK.
* Cobalt-dihydro-precorrin 6 => Cobalt-precorrin 7. Cobalt-dihydro-precorrin 6 + S-Adenosyl-L-methionine <=> Cobalt-precorrin 7 + S-Adenosyl-L-homocysteine + CO2 (R07774, EC 2.1.1.196). Catalysed by precorrin-6B C5,15-methyltransferase / cobalt-precorrin-6B C5,C15-methyltransferase: cobL.
* Cobalt-precorrin 7 => Cobalt-precorrin 8. Cobalt-precorrin 7 + S-Adenosyl-L-methionine <=> Cobalt-precorrin 8 + S-Adenosyl-L-homocysteine (R07775, EC 2.1.1.289). Catalysed by precorrin-6B C5,15-methyltransferase / cobalt-precorrin-6B C5,C15-methyltransferase: cobL.
* Cobalt-precorrin 8 <=> Cobyrinate (R05814, EC 5.4.99.60). Catalysed by precorrin-8X/cobalt-precorrin-8 methylmutase: cobH.
* Cobyrinate => Cob(II)yrinate a,c diamide. Cobyrinate + 2 L-Glutamine + 2 ATP + 2 H2O <=> Cob(II)yrinate a,c diamide + 2 L-Glutamate + 2 ADP + 2 Orthophosphate (R05815, EC 6.3.5.11). Catalysed by cobyrinic acid a,c-diamide synthase: cobB_2.
* Cob(I)yrinate a,c diamide => Adenosyl cobyrinate a,c diamide. Cob(I)yrinate a,c diamide + ATP <=> Adenosyl cobyrinate a,c diamide + Triphosphate (R05220, EC 2.5.1.17). Catalysed by cob(I)alamin adenosyltransferase: MBOE_30450; cob(I)alamin adenosyltransferase: cobO.
* Uroporphyrinogen I => Coproporphyrinogen I. Uroporphyrinogen I <=> Coproporphyrinogen I + 4 CO2 (R04972, EC 4.1.1.37). Catalysed by uroporphyrinogen decarboxylase: hemE.
* Protoporphyrin => Magnesium protoporphyrin. ATP + Protoporphyrin + Magnesium cation + H2O <=> ADP + Orthophosphate + Magnesium protoporphyrin + 2 H+ (R03877, EC 6.6.1.1). Catalysed by magnesium chelatase subunit D: MBOE_49590; magnesium chelatase subunit I: MBOE_24400.
* Fe2+ => Fe3+. Oxygen + 4 Fe2+ + 4 H+ <=> 4 Fe3+ + 2 H2O (R00078, EC 1.16.3.1). Catalysed by bacterioferritin: bfr (MBOE_41110); bacterioferritin B: bfrB (MBOE_09440); multicopper oxidase: mmcO (MBOE_43160).
* Biliverdin => Bilirubin. Bilirubin + Oxidised coenzyme F420-(gamma-Glu)n <=> Biliverdin + Reduced coenzyme F420-(gamma-Glu)n (R12481, EC 1.3.98.-). Catalysed by F420H(2)-dependent biliverdin reductase: MBOE_38340.
* Heme => Heme O. Heme + H2O + trans,trans-Farnesyl diphosphate <=> Heme O + Diphosphate (R07411, EC 2.5.1.141). Catalysed by heme o synthase: ctaB (MBOE_45370).
* Heme O => Heme A. Heme O + H2O + 2 Acceptor <=> Heme A + 2 Reduced acceptor (R07412, EC 1.17.99.9). Catalysed by heme a synthase: MBOE_45240.
* Heme => Biliverdin + Fe2+. Heme + 6 Reduced ferredoxin + 3 Oxygen + 6 H+ <=> Biliverdin + Fe2+ + CO + 6 Oxidized ferredoxin + 3 H2O (R11579, EC 1.14.15.20). Catalysed by heme oxygenase (biliverdin-producing, ferredoxin): MBOE_47700.
* Heme => Biliverdin-IX-delta + Fe2+. Heme + 3 Reduced acceptor + 3 Oxygen <=> Biliverdin-IX-delta + CO + Fe2+ + 3 Acceptor + 3 H2O (R11816, EC 1.14.99.58). Catalysed by heme oxygenase (biliverdin-IX-beta and delta-forming): MBOE_10270.
* Heme => Biliverdin-IX-beta + Fe2+. Heme + 3 Reduced acceptor + 3 Oxygen <=> Biliverdin-IX-beta + CO + Fe2+ + 3 Acceptor + 3 H2O (R11817, EC 1.14.99.58). Catalysed by heme oxygenase (biliverdin-IX-beta and delta-forming): MBOE_10270.
* Cob(I)alamin => Cobamide coenzyme. ATP + Cob(I)alamin <=> Triphosphate + Cobamide coenzyme (R01492, EC 2.5.1.17). Catalysed by cob(I)alamin adenosyltransferase: MBOE_30450; cob(I)alamin adenosyltransferase: cobO.
* Cobinamide => Adenosyl cobinamide. ATP + Cobinamide <=> Triphosphate + Adenosyl cobinamide (R07268, EC 2.5.1.17). Catalysed by cob(I)alamin adenosyltransferase: MBOE_30450; cob(I)alamin adenosyltransferase: cobO.

## Modules complete in this genome
* Cobalamin biosynthesis, cobyrinate a,c-diamide => cobalamin (M00122)
* Siroheme biosynthesis, glutamyl-tRNA => siroheme (M00846)
* Heme biosynthesis, bacteria, glutamyl-tRNA => coproporphyrin III => heme (M00926)
